# Novobiocin biosynthesis - Blautia luti
KEGG pathway blui00401
Organism: Blautia luti (Prokaryotes > Bacteria > Clostridia > Blautia)
Projected from a reference pathway through KEGG orthologs, so not all of it need apply to this organism.
Only part of this genome's gene assignments is listed here.
Class: Metabolism > Biosynthesis of other secondary metabolites

Reactions:
  L-Tyrosine <=> 3-(4-Hydroxyphenyl)pyruvate. L-Tyrosine + 2-Oxoglutarate <=> 3-(4-Hydroxyphenyl)pyruvate + L-Glutamate (R00734, EC 2.6.1.1, 2.6.1.9). Catalysed by histidinol-phosphate aminotransferase: hisC (Blut17040_28260); aspartate aminotransferase: Blut17040_29070.
  Prephenate => 3-(4-Hydroxyphenyl)pyruvate. Prephenate + NAD+ <=> 3-(4-Hydroxyphenyl)pyruvate + CO2 + NADH + H+ (R01728, EC 1.3.1.12). Catalysed by prephenate dehydrogenase: tyrA (Blut17040_12210).
